Pathway: mitochondria transport pathway
Species: Rattus rattus
Database: Rat Genome Database Pathway Ontology annotations
Description: The transport of mitochondria to sites of high energy demand, such as neurons and cardiomyocytes. Mitochondrial distribution at synaptic terminals and active growth cones is crucial for the proper function of neurons. Impaired transport and other aspects of mitochondrial dysfunction are involved in the pathology of major neurodegenerative disorders.
Identifier: PW:0002061
Parent terms: is a transport pathway; part of mitochondria dynamics pathway
Evidence codes: ISO sequence orthology

Genes annotated directly (33):
- Dync1i1 (dynein cytoplasmic 1 intermediate chain 1): ISO PMID:21936784
- Dynll2 (dynein light chain LC8-type 2): ISO PMID:21936784
- Actb (actin beta): ISO PMID:15473859
- Dync1li2 (dynein cytoplasmic 1 light intermediate chain 2): ISO PMID:21936784
- Actr10 (actin related protein 10): ISO PMID:15473859
- Dctn2 (dynactin subunit 2): ISO PMID:15473859
- Dctn3 (dynactin subunit 3): ISO PMID:15473859
- Capza1 (capping actin protein of muscle Z-line subunit alpha 1): ISO PMID:15473859
- Dync1li1 (dynein cytoplasmic 1 light intermediate chain 1): ISO PMID:21936784
- Sybu (syntabulin): ISO PMID:25612908
- Fez1 (fasciculation and elongation protein zeta 1): ISO PMID:25612908
- Trak2 (trafficking kinesin protein 2): ISO PMID:25612908
- Dynlt3 (dynein light chain Tctex-type 3): ISO PMID:21936784
- Dynlrb1 (dynein light chain roadblock-type 1): ISO PMID:21936784
- Actr1a (actin related protein 1A): ISO PMID:15473859
- Dctn5 (dynactin subunit 5): ISO PMID:15473859
- Kif5a (kinesin family member 5A): ISO PMID:25612908
- Kif5b (kinesin family member 5B): ISO PMID:25612908
- Dctn4 (dynactin subunit 4): ISO PMID:15473859
- Dctn1 (dynactin subunit 1): ISO PMID:15473859
- Ranbp2 (RAN binding protein 2): ISO PMID:25612908
- Kif5c (kinesin family member 5C): ISO PMID:25612908
- Dynll1 (dynein light chain LC8-type 1): ISO PMID:21936784
- Trak1 (trafficking kinesin protein 1): ISO PMID:25612908
- Snph (syntaphilin): ISO PMID:25612908
- Dync1h1 (dynein cytoplasmic 1 heavy chain 1): ISO PMID:21936784
- Rhot1 (ras homolog family member T1): ISO PMID:25612908
- Dynlrb2 (dynein light chain roadblock-type 2): ISO PMID:21936784
- Dctn6 (dynactin subunit 6): ISO PMID:15473859
- Kif1b (kinesin family member 1B): ISO PMID:25612908
- Dynlt1 (dynein light chain Tctex-type 1): ISO PMID:21936784
- Rhot2 (ras homolog family member T2): ISO PMID:25612908
- Dync1i2 (dynein cytoplasmic 1 intermediate chain 2): ISO PMID:21936784
